One subsystem of EMBL GEMs Desulfitobacterium dehalogenans ATCC 51507, a genome-scale metabolic model of Desulfitobacterium dehalogenans ATCC 51507: 4 reactions and 3 genes.
The model file names no subsystems; reactions are grouped by the subsystem or pathway that their identifiers have in BiGG, VMH, KEGG or MetaCyc, so a group may be only a fragment of its pathway.

1. Glyoxalate carboligase, EC 4.1.1.47
   2 Glyoxylate + H+ => 2-Hydroxy-3-oxopropanoate + CO2  (cytosol)
   Genes: WP_014793063.1

2. Glycerate kinase, EC 2.7.1.31
   ATP + (R)-Glycerate => 3-Phospho-D-glycerate + ADP + H+  (cytosol)
   Genes: WP_014794550.1

3. Glycolate dehydrogenase (NAD), EC 1.1.1.79
   Glyoxylate + H+ + Nicotinamide adenine dinucleotide - reduced => Glycolate + Nicotinamide adenine dinucleotide  (cytosol)
   Genes: WP_014794108.1

4. Glycolate dehydrogenase (NADP), EC 1.1.1.79
   Glyoxylate + H+ + Nicotinamide adenine dinucleotide phosphate - reduced => Glycolate + Nicotinamide adenine dinucleotide phosphate  (cytosol)
   Genes: WP_014794108.1

Genes: WP_014793063.1, WP_014794550.1, WP_014794108.1

Subsystem: Glyoxylate Metabolism